Pathway: Folate transport and metabolism - Pseudoalteromonas piscicida
KEGG pathway ppis04981
Organism: Pseudoalteromonas piscicida (Prokaryotes > Bacteria > other Gammaproteobacteria > Pseudoalteromonas)
Projected from a reference pathway through KEGG orthologs, so not all of it need apply to this organism.
Class: Organismal Systems > Digestive system

Genes:
  B1L02_03250: 5-formyltetrahydrofolate cyclo-ligase [K01934; EC 6.3.3.2]
  B1L02_02365: diacylglycerol kinase [K00287; EC 1.5.1.3]
  glyA (B1L02_03545): serine hydroxymethyltransferase [K00600; EC 2.1.2.1]
  B1L02_11250: thymidylate synthase [K00560; EC 2.1.1.45]
  B1L02_11620: methionine synthase [K00548; EC 2.1.1.13]
